FMN biosynthesis in Paracandidimonas soli

Class: Cofactor biosynthesis. Proteins placed by automatic annotation (unreviewed entries).

Sub-pathway: FMN from riboflavin (ATP route)
Step 1 of 1: riboflavin kinase (EC 2.7.1.26); FAD synthase (EC 2.7.7.2). Genes: EV686_102368 (A0A4R3VFQ5)
  riboflavin + ATP = FMN + ADP + H(+) [RHEA:14357]
  FMN + ATP + H(+) = FAD + diphosphate [RHEA:17237]
